EMBL GEMs Calderihabitans maritimus KKC1: Fructose and mannose metabolism
Organism: Calderihabitans maritimus KKC1
3 reactions and 4 genes.
The model file names no subsystems; reactions are grouped by the subsystem or pathway that their identifiers have in BiGG, VMH, KEGG or MetaCyc, so a group may be only a fragment of its pathway.

reaction | equation | compartment | EC | gene rule | PMID
FBA2: D Fructose 1 phosphate D glyceraldehyde 3 phosphate lyase | D-Fructose 1-phosphate <-> Dihydroxyacetone phosphate + D-Glyceraldehyde | cytosol | 4.1.2.13 | WP_088554857.1 | -
MAN1PT: Mannose 1 phosphate guanylyltransferase | GTP + H+ + D-Mannose 1-phosphate -> GDP-D-mannose + Diphosphate | cytosol | 2.7.7.13 | WP_088553106.1 | -
SBTD_D2: D sorbitol dehydrogenase  D fructose producing | NAD+ + D-Sorbitol -> D-Fructose + H+ + NADH | cytosol | 1.1.1.15 | WP_088554069.1 or WP_088555121.1 | -

Genes: WP_088554857.1, WP_088553106.1, WP_088554069.1, WP_088555121.1